A KEGG organism pathway
Organism: Bos taurus (cow) (Eukaryotes > Animals > Mammals > Artiodactyla)
Derived from the reference map by orthology, which does not show that the pathway is active here.

Interactions and regulation (reference wiring, genes placed by orthology)
* KRAS activates PIK3CA group (PIK3CA, PIK3CD, PIK3CB, PIK3CG, PIK3R1, PIK3R2, PIK3R3, PIK3R5), BRAF/RAF1/ARAF and RALGDS.
* BRAF/RAF1/ARAF activates MAP2K1/101905399 [MAP2K1] by phosphorylation.
* MAP2K1/101905399 [MAP2K1] activates MAPK1/MAPK3 and MAPK9/MAPK10/MAPK8 by phosphorylation.
* RALGDS activates RALA/RALB.
* RALA/RALB activates RALBP1 and PLD1/PLD2.
* PLD1/PLD2 activates Phosphatidate.
* RALBP1 inhibits RAC1 group (RAC1, CDC42, RAC2, RAC3).
* Phosphatidylinositol-3,4,5-trisphosphate activates PIK3CA group, ARHGEF6 and AKT3/AKT1/AKT2.
* ARHGEF6 activates RAC1/RAC2/RAC3.
* RAC1/RAC2/RAC3 activates NFKB1/RELA.
* AKT3/AKT1/AKT2 activates CHUK/IKBKB/IKBKG by phosphorylation.
* AKT3/AKT1/AKT2 inhibits BAD and CASP9 by phosphorylation.
* BAD inhibits BCL2L1.
* CHUK/IKBKB/IKBKG activates NFKB1/RELA.
* TGFA activates EGFR.
* EGFR binds ERBB2.
* EGF activates EGFR.
* The complex of ERBB2 + EGFR activates JAK1.
* The complex of ERBB2 + EGFR acts indirectly on PIK3CA group.
* PIK3CA group activates Phosphatidylinositol-3,4,5-trisphosphate.
* AKT3/AKT1/AKT2 activates BCL2L1.
* AKT3/AKT1/AKT2 acts indirectly on NFKB1/RELA.
* AKT3/AKT1/AKT2 activates MTOR by phosphorylation.
* MTOR activates RPS6KB1/RPS6KB2.
* NFKB1/RELA induces expression of VEGFA.
* JAK1 activates STAT3 and STAT1 by phosphorylation.
* STAT1 induces expression of VEGFA.
* STAT3 induces expression of VEGFA.
* CDKN2A dissociates from CDK4/CDK6 (missing interaction).
* CDK4/CDK6 binds CCND1.
* TP53 has lost its interaction with CDKN1A, GADD45G/GADD45A/GADD45B, BAX, BAK1, DDB2 and POLK.
* The complex of CDK4/CDK6 + CCND1 phosphorylates RB1.
* RB1 dissociates from E2F1/E2F2/E2F3.
* TGFB1/TGFB2/TGFB3 activates the complex of TGFBR1 + TGFBR2.
* The complex of TGFBR1 + TGFBR2 activates SMAD2/SMAD3 by phosphorylation.
* SMAD2/SMAD3 binds SMAD4.
* TGFBR1 binds TGFBR2.
* BRCA2 binds RAD51.

Genes
* PIK3CA (282306): phosphatidylinositol 4,5-bisphosphate 3-kinase catalytic subunit alpha isoform [K00922; EC 2.7.1.153]
* PIK3CD (504531): phosphatidylinositol 4,5-bisphosphate 3-kinase catalytic subunit delta isoform [K00922; EC 2.7.1.153]
* PIK3CB (517948): phosphatidylinositol 4,5-bisphosphate 3-kinase catalytic subunit beta isoform [K00922; EC 2.7.1.153]
* PIK3CG (530001): phosphatidylinositol 4,5-bisphosphate 3-kinase catalytic subunit gamma isoform [K00922; EC 2.7.1.153]
* PLD1 (514554): phospholipase D1 [K01115; EC 3.1.4.4]
* PLD2 (522159): phospholipase D2 [K01115; EC 3.1.4.4]
* CDK4 (510618): cyclin-dependent kinase 4 [K02089; EC 2.7.11.22]
* CDK6 (511754): cyclin-dependent kinase 6 [K02091; EC 2.7.11.22]
* BAD (615013): bcl2-associated agonist of cell death [K02158]
* BAX (280730): apoptosis regulator BAX [K02159]
* NFKB1 (616115): nuclear factor NF-kappa-B p105 subunit [K02580]
* PIK3R1 (282307): phosphatidylinositol 3-kinase regulatory subunit alpha [K02649]
* PIK3R2 (282308): phosphatidylinositol 3-kinase regulatory subunit beta [K02649]
* PIK3R3 (286865): phosphatidylinositol 3-kinase regulatory subunit gamma [K02649]
* PIK3R5 (614838): phosphoinositide 3-kinase regulatory subunit 5 isoform X3 [K02649]
* POLK (541218): DNA polymerase kappa [K03511; EC 2.7.7.7]
* EGF (530315): LOW QUALITY PROTEIN: pro-epidermal growth factor [K04357]
* EGFR (407217): epidermal growth factor receptor [K04361; EC 2.7.10.1]
* BRAF (536051): serine/threonine-protein kinase B-raf isoform X9 [K04365; EC 2.7.11.1]
* RAF1 (521196): RAF proto-oncogene serine/threonine-protein kinase [K04366; EC 2.7.11.1]
* 101905399: LOW QUALITY PROTEIN: dual specificity mitogen-activated protein kinase kinase 1-like [K04368; EC 2.7.12.2]
* MAP2K1 (533199): dual specificity mitogen-activated protein kinase kinase 1 [K04368; EC 2.7.12.2]
* MAPK1 (327672): mitogen-activated protein kinase 1 [K04371; EC 2.7.11.24]
* MAPK3 (531391): mitogen-activated protein kinase 3 [K04371; EC 2.7.11.24]
* TGFBR2 (535376): TGF-beta receptor type-2 precursor [K04388; EC 2.7.11.30]
* RAC1 (281440): ras-related C3 botulinum toxin substrate 1 [K04392]
* CDC42 (532712): cell division control protein 42 homolog [K04393]
* CASP9 (100140945): caspase-9 [K04399; EC 3.4.22.62]
* GADD45G (504939): growth arrest and DNA damage-inducible protein GADD45 gamma [K04402]
* GADD45A (505463): growth arrest and DNA damage-inducible protein GADD45 alpha [K04402]
* GADD45B (618405): growth arrest and DNA damage-inducible protein GADD45 beta [K04402]
* MAPK9 (534125): mitogen-activated protein kinase 9 [K04440; EC 2.7.11.24]
* MAPK10 (537631): mitogen-activated protein kinase 10 isoform 2 [K04440; EC 2.7.11.24]
* MAPK8 (539941): mitogen-activated protein kinase 8 [K04440; EC 2.7.11.24]
* TP53 (281542): cellular tumor antigen p53 [K04451]
* AKT3 (100137872): RAC-gamma serine/threonine-protein kinase [K04456; EC 2.7.11.1]
* AKT1 (280991): RAC-alpha serine/threonine-protein kinase [K04456; EC 2.7.11.1]
* AKT2 (534923): RAC-beta serine/threonine-protein kinase [K04456; EC 2.7.11.1]
* CHUK (281073): inhibitor of nuclear factor kappa-B kinase subunit alpha [K04467; EC 2.7.11.10]
* RAD51 (514749): DNA repair protein RAD51 homolog 1 [K04482]
* SMAD2 (516010): mothers against decapentaplegic homolog 2 [K04500]
* SMAD4 (540248): mothers against decapentaplegic homolog 4 [K04501]
* CCND1 (524530): G1/S-specific cyclin-D1 [K04503]
* BCL2L1 (282152): bcl-2-like protein 1 [K04570]
* TGFBR1 (282382): TGF-beta receptor type-1 precursor [K04674; EC 2.7.11.30]
* RPS6KB1 (404181): ribosomal protein S6 kinase beta-1 [K04688; EC 2.7.11.1]
* RPS6KB2 (506083): ribosomal protein S6 kinase beta-2 [K04688; EC 2.7.11.1]
* STAT3 (508541): signal transducer and activator of transcription 3 [K04692]
* RELA (508233): transcription factor p65 [K04735]
* ERBB2 (505709): receptor tyrosine-protein kinase erbB-2 precursor [K05083; EC 2.7.10.1]
* VEGFA (281572): vascular endothelial growth factor A isoform 3 precursor [K05448]
* ARHGEF6 (533823): rho guanine nucleotide exchange factor 6 [K05729]
* RB1 (534712): retinoblastoma-associated protein [K06618]
* E2F3 (541184): transcription factor E2F3 [K06620]
* CDKN2A (616369): cyclin-dependent kinase inhibitor 2A isoform X2 [K06621]
* CDKN1A (513497): cyclin-dependent kinase inhibitor 1 [K06625]
* MTOR (100139219): serine/threonine-protein kinase mTOR [K07203; EC 2.7.11.1]
* IKBKB (281854): inhibitor of nuclear factor kappa-B kinase subunit beta [K07209; EC 2.7.11.10]
* IKBKG (281855): NF-kappa-B essential modulator [K07210]
* KRAS (541140): GTPase KRas [K07827]
* RALA (538477): ras-related protein Ral-A [K07834]
* RALB (505238): ras-related protein Ral-B [K07835]
* RAC2 (327671): ras-related C3 botulinum toxin substrate 2 [K07860]
* RAC3 (619066): ras-related C3 botulinum toxin substrate 3 [K07861]
* RALGDS (513723): ral guanine nucleotide dissociation stimulator [K08732]
* RALBP1 (523324): ralA-binding protein 1 [K08773]
* TGFA (540388): protransforming growth factor alpha isoform X1 [K08774]
* BRCA2 (507069): breast cancer type 2 susceptibility protein [K08775]
* ARAF (540421): serine/threonine-protein kinase A-Raf [K08845; EC 2.7.11.1]
* E2F2 (617024): transcription factor E2F2 isoform X2 [K09389]
* DDB2 (519357): DNA damage-binding protein 2 [K10140]
* JAK1 (537201): tyrosine-protein kinase JAK1 [K11217; EC 2.7.10.2]
* STAT1 (510814): signal transducer and activator of transcription 1-alpha/beta [K11220]
* TGFB1 (282089): transforming growth factor beta-1 proprotein precursor [K13375]
* TGFB2 (534069): transforming growth factor beta-2 proprotein precursor [K13376]
* TGFB3 (538957): transforming growth factor beta-3 proprotein [K13377]
* BAK1 (514090): bcl-2 homologous antagonist/killer [K14021]
* E2F1 (535369): transcription factor E2F1 [K17454]
* SMAD3 (515125): mothers against decapentaplegic homolog 3 [K23605]

Name of this pathway: Pancreatic cancer - Bos taurus (cow)
KEGG pathway bta05212
Class: Human Diseases > Cancer: specific types

Infiltrating ductal adenocarcinoma is the most common malignancy of the pancreas. When most investigators use the term 'pancreatic cancer' they are referring to pancreatic ductal adenocarcinoma (PDA). Normal duct epithelium progresses to infiltrating cancer through a series of histologically defined precursors (PanINs). The overexpression of HER-2/neu and activating point mutations in the K-ras gene occur early, inactivation of the p16 gene at an intermediate stage, and the inactivation of p53, SMAD4, and BRCA2 occur relatively late. Activated K-ras engages multiple effector pathways. Although EGF receptors are conventionally regarded as upstream activators of RAS proteins, they can also act as RAS signal transducers via RAS-induced autocrine activation of the EGFR family ligands. Moreover, PDA shows extensive genomic instability and aneuploidy. Telomere attrition and mutations in p53 and BRCA2 are likely to contribute to these phenotypes. Inactivation of the SMAD4 tumour suppressor gene leads to loss of the inhibitory influence of the transforming growth factor-beta signalling pathway.
